# Fatty acid biosynthesis - Sphingobium xenophagum
KEGG pathway shyd00061
Organism: Sphingobium xenophagum (Prokaryotes > Bacteria > Alphaproteobacteria > Sphingobium)
Projected from a reference pathway through KEGG orthologs, so not all of it need apply to this organism.
Class: Metabolism > Lipid metabolism

## Fatty acid biosynthesis, elongation (module M00083, complete in this genome)
Step 1: Acetyl-[acyl-carrier protein] + Malonyl-[acyl-carrier protein] => Acetoacetyl-[acp]. Acetyl-[acyl-carrier protein] + Malonyl-[acyl-carrier protein] <=> Acetoacetyl-[acp] + CO2 + Acyl-carrier protein (R04355, EC 2.3.1.179). Catalysed by 3-oxoacyl-[acyl-carrier-protein] synthase II: fabF (CJD35_11155).
Step 2: Acetoacetyl-[acp] <=> (3R)-3-Hydroxybutanoyl-[acyl-carrier protein]. (3R)-3-Hydroxybutanoyl-[acyl-carrier protein] + NADP+ <=> Acetoacetyl-[acp] + NADPH + H+ (R04533, EC 1.1.1.100). Catalysed by 3-oxoacyl-[acyl-carrier protein] reductase: CJD35_15535, CJD35_15690, CJD35_20595.
Step 3: (3R)-3-Hydroxybutanoyl-[acyl-carrier protein] <=> But-2-enoyl-[acyl-carrier protein]. (3R)-3-Hydroxybutanoyl-[acyl-carrier protein] <=> But-2-enoyl-[acyl-carrier protein] + H2O (R04428, EC 4.2.1.59). Catalysed by 3-hydroxyacyl-[acyl-carrier-protein] dehydratase: fabZ (CJD35_01480).
Step 4: But-2-enoyl-[acyl-carrier protein] <=> Butyryl-[acp]. Butyryl-[acp] + NAD+ <=> But-2-enoyl-[acyl-carrier protein] + NADH + H+ (R04429, EC 1.3.1.9). Catalysed by enoyl-[acyl-carrier protein] reductase I: CJD35_07185; enoyl-[acyl-carrier protein] reductase II: CJD35_02185. Alternatively: Butyryl-[acp] + NADP+ <=> But-2-enoyl-[acyl-carrier protein] + NADPH + H+ (R04430, EC 1.3.1.10). Catalysed by enoyl-[acyl-carrier protein] reductase I: CJD35_07185.
Step 5: Butyryl-[acp] + Malonyl-[acyl-carrier protein] => 3-Oxohexanoyl-[acp]. Butyryl-[acp] + Malonyl-[acyl-carrier protein] <=> 3-Oxohexanoyl-[acp] + CO2 + Acyl-carrier protein (R04952, EC 2.3.1.179). Catalysed by 3-oxoacyl-[acyl-carrier-protein] synthase II: fabF.
Step 6: 3-Oxohexanoyl-[acp] <=> (3R)-3-Hydroxyhexanoyl-[acyl-carrier protein]. (3R)-3-Hydroxyhexanoyl-[acyl-carrier protein] + NADP+ <=> 3-Oxohexanoyl-[acp] + NADPH + H+ (R04953, EC 1.1.1.100). Catalysed by 3-oxoacyl-[acyl-carrier protein] reductase: CJD35_15535, CJD35_15690, CJD35_20595.
Step 7: (3R)-3-Hydroxyhexanoyl-[acyl-carrier protein] <=> trans-Hex-2-enoyl-[acp]. (3R)-3-Hydroxyhexanoyl-[acyl-carrier protein] <=> trans-Hex-2-enoyl-[acp] + H2O (R04954, EC 4.2.1.59). Catalysed by 3-hydroxyacyl-[acyl-carrier-protein] dehydratase: fabZ.
Step 8: trans-Hex-2-enoyl-[acp] <=> Hexanoyl-[acp]. Hexanoyl-[acp] + NAD+ <=> trans-Hex-2-enoyl-[acp] + NADH + H+ (R04955, EC 1.3.1.9). Catalysed by enoyl-[acyl-carrier protein] reductase I: CJD35_07185; enoyl-[acyl-carrier protein] reductase II: CJD35_02185. Alternatively: Hexanoyl-[acp] + NADP+ <=> trans-Hex-2-enoyl-[acp] + NADPH + H+ (R04956, EC 1.3.1.10). Catalysed by enoyl-[acyl-carrier protein] reductase I: CJD35_07185.
Step 9: Hexanoyl-[acp] + Malonyl-[acyl-carrier protein] => 3-Oxooctanoyl-[acp]. Hexanoyl-[acp] + Malonyl-[acyl-carrier protein] <=> 3-Oxooctanoyl-[acp] + CO2 + Acyl-carrier protein (R04957, EC 2.3.1.179). Catalysed by 3-oxoacyl-[acyl-carrier-protein] synthase II: fabF.
Step 10: 3-Oxooctanoyl-[acp] <=> (3R)-3-Hydroxyoctanoyl-[acyl-carrier protein]. (3R)-3-Hydroxyoctanoyl-[acyl-carrier protein] + NADP+ <=> 3-Oxooctanoyl-[acp] + NADPH + H+ (R04536, EC 1.1.1.100). Catalysed by 3-oxoacyl-[acyl-carrier protein] reductase: CJD35_15535, CJD35_15690, CJD35_20595.
Step 11: (3R)-3-Hydroxyoctanoyl-[acyl-carrier protein] <=> trans-Oct-2-enoyl-[acp]. (3R)-3-Hydroxyoctanoyl-[acyl-carrier protein] <=> trans-Oct-2-enoyl-[acp] + H2O (R04537, EC 4.2.1.59). Catalysed by 3-hydroxyacyl-[acyl-carrier-protein] dehydratase: fabZ.
Step 12: trans-Oct-2-enoyl-[acp] <=> Octanoyl-[acp]. Octanoyl-[acp] + NAD+ <=> trans-Oct-2-enoyl-[acp] + NADH + H+ (R04958, EC 1.3.1.9). Catalysed by enoyl-[acyl-carrier protein] reductase I: CJD35_07185; enoyl-[acyl-carrier protein] reductase II: CJD35_02185. Alternatively: Octanoyl-[acp] + NADP+ <=> trans-Oct-2-enoyl-[acp] + NADPH + H+ (R04959, EC 1.3.1.10). Catalysed by enoyl-[acyl-carrier protein] reductase I: CJD35_07185.
Step 13: Octanoyl-[acp] + Malonyl-[acyl-carrier protein] => 3-Oxodecanoyl-[acp]. Octanoyl-[acp] + Malonyl-[acyl-carrier protein] <=> 3-Oxodecanoyl-[acp] + CO2 + Acyl-carrier protein (R04960, EC 2.3.1.179). Catalysed by 3-oxoacyl-[acyl-carrier-protein] synthase II: fabF.
Step 14: 3-Oxodecanoyl-[acp] <=> (3R)-3-Hydroxydecanoyl-[acyl-carrier protein]. (3R)-3-Hydroxydecanoyl-[acyl-carrier protein] + NADP+ <=> 3-Oxodecanoyl-[acp] + NADPH (R04534, EC 1.1.1.100). Catalysed by 3-oxoacyl-[acyl-carrier protein] reductase: CJD35_15535, CJD35_15690, CJD35_20595.
Step 15: (3R)-3-Hydroxydecanoyl-[acyl-carrier protein] <=> trans-Dec-2-enoyl-[acp]. (3R)-3-Hydroxydecanoyl-[acyl-carrier protein] <=> trans-Dec-2-enoyl-[acp] + H2O (R04535, EC 4.2.1.59). Catalysed by 3-hydroxyacyl-[acyl-carrier-protein] dehydratase: fabZ.
Step 16: trans-Dec-2-enoyl-[acp] <=> Decanoyl-[acp]. Decanoyl-[acp] + NAD+ <=> trans-Dec-2-enoyl-[acp] + NADH + H+ (R04961, EC 1.3.1.9). Catalysed by enoyl-[acyl-carrier protein] reductase I: CJD35_07185; enoyl-[acyl-carrier protein] reductase II: CJD35_02185. Alternatively: Decanoyl-[acp] + NADP+ <=> trans-Dec-2-enoyl-[acp] + NADPH + H+ (R04962, EC 1.3.1.10). Catalysed by enoyl-[acyl-carrier protein] reductase I: CJD35_07185.
Step 17: Decanoyl-[acp] + Malonyl-[acyl-carrier protein] => 3-Oxododecanoyl-[acp]. Decanoyl-[acp] + Malonyl-[acyl-carrier protein] <=> 3-Oxododecanoyl-[acp] + CO2 + Acyl-carrier protein (R04963, EC 2.3.1.179). Catalysed by 3-oxoacyl-[acyl-carrier-protein] synthase II: fabF.
Step 18: 3-Oxododecanoyl-[acp] <=> (3R)-3-Hydroxydodecanoyl-[acyl-carrier protein]. (3R)-3-Hydroxydodecanoyl-[acyl-carrier protein] + NADP+ <=> 3-Oxododecanoyl-[acp] + NADPH + H+ (R04964, EC 1.1.1.100). Catalysed by 3-oxoacyl-[acyl-carrier protein] reductase: CJD35_15535, CJD35_15690, CJD35_20595.
Step 19: (3R)-3-Hydroxydodecanoyl-[acyl-carrier protein] <=> trans-Dodec-2-enoyl-[acp]. (3R)-3-Hydroxydodecanoyl-[acyl-carrier protein] <=> trans-Dodec-2-enoyl-[acp] + H2O (R04965, EC 4.2.1.59). Catalysed by 3-hydroxyacyl-[acyl-carrier-protein] dehydratase: fabZ.
Step 20: trans-Dodec-2-enoyl-[acp] <=> Dodecanoyl-[acyl-carrier protein]. Dodecanoyl-[acyl-carrier protein] + NAD+ <=> trans-Dodec-2-enoyl-[acp] + NADH + H+ (R04724, EC 1.3.1.9). Catalysed by enoyl-[acyl-carrier protein] reductase I: CJD35_07185; enoyl-[acyl-carrier protein] reductase II: CJD35_02185. Alternatively: Dodecanoyl-[acyl-carrier protein] + NADP+ <=> trans-Dodec-2-enoyl-[acp] + NADPH + H+ (R04725, EC 1.3.1.10). Catalysed by enoyl-[acyl-carrier protein] reductase I: CJD35_07185.
Step 21: Dodecanoyl-[acyl-carrier protein] + Malonyl-[acyl-carrier protein] => 3-Oxotetradecanoyl-[acp]. Dodecanoyl-[acyl-carrier protein] + Malonyl-[acyl-carrier protein] <=> 3-Oxotetradecanoyl-[acp] + CO2 + Acyl-carrier protein (R04726, EC 2.3.1.179). Catalysed by 3-oxoacyl-[acyl-carrier-protein] synthase II: fabF.
Step 22: 3-Oxotetradecanoyl-[acp] <=> (3R)-3-Hydroxytetradecanoyl-[acyl-carrier protein]. (3R)-3-Hydroxytetradecanoyl-[acyl-carrier protein] + NADP+ <=> 3-Oxotetradecanoyl-[acp] + NADPH + H+ (R04566, EC 1.1.1.100). Catalysed by 3-oxoacyl-[acyl-carrier protein] reductase: CJD35_15535, CJD35_15690, CJD35_20595.
Step 23: (3R)-3-Hydroxytetradecanoyl-[acyl-carrier protein] <=> trans-Tetradec-2-enoyl-[acp]. (3R)-3-Hydroxytetradecanoyl-[acyl-carrier protein] <=> trans-Tetradec-2-enoyl-[acp] + H2O (R04568, EC 4.2.1.59). Catalysed by 3-hydroxyacyl-[acyl-carrier-protein] dehydratase: fabZ.
Step 24: trans-Tetradec-2-enoyl-[acp] <=> Tetradecanoyl-[acp]. Tetradecanoyl-[acp] + NAD+ <=> trans-Tetradec-2-enoyl-[acp] + NADH + H+ (R04966, EC 1.3.1.9). Catalysed by enoyl-[acyl-carrier protein] reductase I: CJD35_07185; enoyl-[acyl-carrier protein] reductase II: CJD35_02185. Alternatively: Tetradecanoyl-[acp] + NADP+ <=> trans-Tetradec-2-enoyl-[acp] + NADPH + H+ (R04967, EC 1.3.1.10). Catalysed by enoyl-[acyl-carrier protein] reductase I: CJD35_07185.
Step 25: Tetradecanoyl-[acp] + Malonyl-[acyl-carrier protein] => 3-Oxohexadecanoyl-[acp]. Tetradecanoyl-[acp] + Malonyl-[acyl-carrier protein] <=> 3-Oxohexadecanoyl-[acp] + CO2 + Acyl-carrier protein (R04968, EC 2.3.1.179). Catalysed by 3-oxoacyl-[acyl-carrier-protein] synthase II: fabF.
Step 26: 3-Oxohexadecanoyl-[acp] <=> (3R)-3-Hydroxypalmitoyl-[acyl-carrier protein]. (3R)-3-Hydroxypalmitoyl-[acyl-carrier protein] + NADP+ <=> 3-Oxohexadecanoyl-[acp] + NADPH + H+ (R04543, EC 1.1.1.100). Catalysed by 3-oxoacyl-[acyl-carrier protein] reductase: CJD35_15535, CJD35_15690, CJD35_20595.
Step 27: (3R)-3-Hydroxypalmitoyl-[acyl-carrier protein] <=> trans-Hexadec-2-enoyl-[acp]. (3R)-3-Hydroxypalmitoyl-[acyl-carrier protein] <=> trans-Hexadec-2-enoyl-[acp] + H2O (R04544, EC 4.2.1.59). Catalysed by 3-hydroxyacyl-[acyl-carrier-protein] dehydratase: fabZ.
Step 28: trans-Hexadec-2-enoyl-[acp] <=> Hexadecanoyl-[acp]. Hexadecanoyl-[acp] + NAD+ <=> trans-Hexadec-2-enoyl-[acp] + NADH + H+ (R04969, EC 1.3.1.9). Catalysed by enoyl-[acyl-carrier protein] reductase I: CJD35_07185; enoyl-[acyl-carrier protein] reductase II: CJD35_02185. Alternatively: Hexadecanoyl-[acp] + NADP+ <=> trans-Hexadec-2-enoyl-[acp] + NADPH + H+ (R04970, EC 1.3.1.10). Catalysed by enoyl-[acyl-carrier protein] reductase I: CJD35_07185.

## Fatty acid biosynthesis, initiation (module M00082, complete in this genome)
Step 1: Acetyl-CoA <=> Malonyl-CoA. ATP + Acetyl-CoA + HCO3- <=> ADP + Orthophosphate + Malonyl-CoA (R00742, EC 6.4.1.2). Catalysed by acetyl-CoA carboxylase, biotin carboxylase subunit: CJD35_06255, accC (CJD35_09020); acetyl-CoA carboxylase carboxyl transferase subunit alpha: CJD35_01440; acetyl-CoA carboxylase carboxyl transferase subunit beta: CJD35_12325; acetyl-CoA carboxylase biotin carboxyl carrier protein: CJD35_06250, CJD35_06405, accB (CJD35_09025).
Step 2: Malonyl-CoA => Malonyl-[acyl-carrier protein]. Malonyl-CoA + Acyl-carrier protein <=> CoA + Malonyl-[acyl-carrier protein] (R01626, EC 2.3.1.39). Catalysed by [acyl-carrier-protein] S-malonyltransferase: fabD (CJD35_11130).
Step 3: From the substrate of step 1: Acetyl-CoA => Acetyl-[acyl-carrier protein]. Reaction R01624. No gene is listed for this step.
Step 4: Acetyl-[acyl-carrier protein] + Malonyl-[acyl-carrier protein] => Acetoacetyl-[acp]. Reaction R04355 (fabF), as in step 1 of module M00083.
Alternative to steps 3-4: Acetyl-CoA + Malonyl-[acyl-carrier protein] => Acetoacetyl-[acp]. Acetyl-CoA + Malonyl-[acyl-carrier protein] <=> Acetoacetyl-[acp] + CoA + CO2 (R10707, EC 2.3.1.180). Catalysed by 3-oxoacyl-[acyl-carrier-protein] synthase III: CJD35_03435.

## Further reactions
Hexadecanoic acid => Palmitoyl-CoA. ATP + Hexadecanoic acid + CoA <=> AMP + Palmitoyl-CoA + Diphosphate (R01280, EC 6.2.1.3). Catalysed by long-chain-fatty-acid---CoA ligase: CJD35_00225, CJD35_04920, CJD35_06360.
Acyl-[acyl-carrier protein] + Malonyl-[acyl-carrier protein] => 3-Oxoacyl-[acyl-carrier protein]. Acyl-[acyl-carrier protein] + Malonyl-[acyl-carrier protein] <=> 3-Oxoacyl-[acyl-carrier protein] + CO2 + Acyl-carrier protein (R02768, EC 2.3.1.179). Catalysed by 3-oxoacyl-[acyl-carrier-protein] synthase II: fabF.
3-Oxoacyl-[acyl-carrier protein] <=> (3R)-3-Hydroxyacyl-[acyl-carrier protein]. (3R)-3-Hydroxyacyl-[acyl-carrier protein] + NADP+ <=> 3-Oxoacyl-[acyl-carrier protein] + NADPH + H+ (R02767, EC 1.1.1.100). Catalysed by 3-oxoacyl-[acyl-carrier protein] reductase: CJD35_15535, CJD35_15690, CJD35_20595.
(3R)-3-Hydroxyacyl-[acyl-carrier protein] <=> trans-2,3-Dehydroacyl-[acyl-carrier protein]. (3R)-3-Hydroxyacyl-[acyl-carrier protein] <=> trans-2,3-Dehydroacyl-[acyl-carrier protein] + H2O (R10208, EC 4.2.1.59). Catalysed by 3-hydroxyacyl-[acyl-carrier-protein] dehydratase: fabZ.
trans-2,3-Dehydroacyl-[acyl-carrier protein] <=> Acyl-[acyl-carrier protein]. Acyl-[acyl-carrier protein] + NAD+ <=> trans-2,3-Dehydroacyl-[acyl-carrier protein] + NADH + H+ (R01403, EC 1.3.1.9). Catalysed by enoyl-[acyl-carrier protein] reductase I: CJD35_07185; enoyl-[acyl-carrier protein] reductase II: CJD35_02185.
trans-2,3-Dehydroacyl-[acyl-carrier protein] <=> Acyl-[acyl-carrier protein]. Acyl-[acyl-carrier protein] + NADP+ <=> trans-2,3-Dehydroacyl-[acyl-carrier protein] + NADPH + H+ (R01404, EC 1.3.1.10). Catalysed by enoyl-[acyl-carrier protein] reductase I: CJD35_07185.
Hexadecanoyl-[acp] + Malonyl-[acyl-carrier protein] => 3-Oxostearoyl-[acp]. Hexadecanoyl-[acp] + Malonyl-[acyl-carrier protein] <=> 3-Oxostearoyl-[acp] + Acyl-carrier protein + CO2 (R07762, EC 2.3.1.179). Catalysed by 3-oxoacyl-[acyl-carrier-protein] synthase II: fabF.
3-Oxostearoyl-[acp] <=> (3R)-3-Hydroxyoctadecanoyl-[acyl-carrier protein]. 3-Oxostearoyl-[acp] + NADPH + H+ <=> (3R)-3-Hydroxyoctadecanoyl-[acyl-carrier protein] + NADP+ (R07763, EC 1.1.1.100). Catalysed by 3-oxoacyl-[acyl-carrier protein] reductase: CJD35_15535, CJD35_15690, CJD35_20595.
(3R)-3-Hydroxyoctadecanoyl-[acyl-carrier protein] <=> (2E)-Octadecenoyl-[acp]. (3R)-3-Hydroxyoctadecanoyl-[acyl-carrier protein] <=> (2E)-Octadecenoyl-[acp] + H2O (R07764, EC 2.3.1.-, 4.2.1.-). Catalysed by 3-hydroxyacyl-[acyl-carrier-protein] dehydratase: fabZ.
(2E)-Octadecenoyl-[acp] <=> Octadecanoyl-[acyl-carrier protein]. (2E)-Octadecenoyl-[acp] + NADH + H+ <=> Octadecanoyl-[acyl-carrier protein] + NAD+ (R07765, EC 1.3.1.9). Catalysed by enoyl-[acyl-carrier protein] reductase I: CJD35_07185; enoyl-[acyl-carrier protein] reductase II: CJD35_02185.
Long-chain fatty acid => Long-chain acyl-CoA. ATP + Long-chain fatty acid + CoA <=> AMP + Diphosphate + Long-chain acyl-CoA (R00390, EC 6.2.1.3). Catalysed by long-chain-fatty-acid---CoA ligase: CJD35_00225, CJD35_04920, CJD35_06360.

## Other genes on the map
CJD35_10535: phosphopantetheine-binding protein [K02078]
CJD35_11150: acyl carrier protein [K02078]
CJD35_11680: acyl carrier protein [K02078]

## Modules complete in this genome
beta-Oxidation, acyl-CoA synthesis (M00086)
Fatty acid biosynthesis, initiation (M00082)
Fatty acid biosynthesis, elongation (M00083)
